Heme O biosynthesis in Aquamicrobium lusatiense

Class: Porphyrin-containing compound metabolism. Proteins placed by automatic annotation (unreviewed entries).

Sub-pathway: heme O from protoheme
Step 1 of 1: heme o synthase (EC 2.5.1.141). Genes: ctaB (HNR59_001552, A0A7W9S157)
  heme b + (2E,6E)-farnesyl diphosphate + H2O = Fe(II)-heme o + diphosphate [RHEA:28070]
